Cell cycle organisation > DNA replication > elongation > DNA polymerase epsilon complex > non-catalytic component Dpb4
Malus domestica, MapMan bin assignment (PLAZA 5.0)

Identifier: 13.2.3.3.3
Parent bin: Cell cycle organisation > DNA replication > elongation > DNA polymerase epsilon complex

Genes assigned to this bin (1):
- MD11G1164600
